Organism: Musa acuminata
Source: PlantRegMap
Method: promoter scan with the factor's binding motif, no further support

Genes with the motif in their promoter (824):
GSMUA_Achr10G00760_001, GSMUA_Achr10G01430_001, GSMUA_Achr10G01670_001, GSMUA_Achr10G01680_001, GSMUA_Achr10G01880_001, GSMUA_Achr10G02650_001, GSMUA_Achr10G04040_001, GSMUA_Achr10G04602_001, GSMUA_Achr10G04840_001, GSMUA_Achr10G08050_001, GSMUA_Achr10G08340_001, GSMUA_Achr10G08570_001, GSMUA_Achr10G08580_001, GSMUA_Achr10G09930_001, GSMUA_Achr10G10290_001, GSMUA_Achr10G10680_001, GSMUA_Achr10G11060_001, GSMUA_Achr10G11500_001, GSMUA_Achr10G11560_001, GSMUA_Achr10G11690_001, GSMUA_Achr10G12510_001, GSMUA_Achr10G13160_001, GSMUA_Achr10G14070_001, GSMUA_Achr10G14090_001, GSMUA_Achr10G14370_001,
GSMUA_Achr10G14930_001, GSMUA_Achr10G15030_001, GSMUA_Achr10G15940_001, GSMUA_Achr10G16410_001, GSMUA_Achr10G16660_001, GSMUA_Achr10G16970_001, GSMUA_Achr10G17030_001, GSMUA_Achr10G17080_001, GSMUA_Achr10G19000_001, GSMUA_Achr10G19720_001, GSMUA_Achr10G19760_001, GSMUA_Achr10G19950_001, GSMUA_Achr10G20100_001, GSMUA_Achr10G20580_001, GSMUA_Achr10G20760_001, GSMUA_Achr10G20972_001, GSMUA_Achr10G22440_001, GSMUA_Achr10G22890_001, GSMUA_Achr10G22900_001, GSMUA_Achr10G23000_001, GSMUA_Achr10G23140_001, GSMUA_Achr10G23600_001, GSMUA_Achr10G23980_001, GSMUA_Achr10G24050_001, GSMUA_Achr10G24750_001,
GSMUA_Achr10G24770_001, GSMUA_Achr10G25852_001, GSMUA_Achr10G25880_001, GSMUA_Achr10G26170_001, GSMUA_Achr10G26560_001, GSMUA_Achr10G26900_001, GSMUA_Achr10G27200_001, GSMUA_Achr10G27833_001, GSMUA_Achr10G28540_001, GSMUA_Achr10G28990_001, GSMUA_Achr10G29030_001, GSMUA_Achr10G29126_001, GSMUA_Achr10G29130_001, GSMUA_Achr10G29230_001, GSMUA_Achr10G29510_001, GSMUA_Achr10G29560_001, GSMUA_Achr10G29600_001, GSMUA_Achr10G30610_001, GSMUA_Achr10G30650_001, GSMUA_Achr10G31020_001, GSMUA_Achr10G31120_001, GSMUA_Achr10G31450_001, GSMUA_Achr11G00190_001, GSMUA_Achr11G00490_001, GSMUA_Achr11G00500_001,
GSMUA_Achr11G01040_001, GSMUA_Achr11G01170_001, GSMUA_Achr11G01690_001, GSMUA_Achr11G01880_001, GSMUA_Achr11G02720_001, GSMUA_Achr11G03560_001, GSMUA_Achr11G03580_001, GSMUA_Achr11G03990_001, GSMUA_Achr11G04040_001, GSMUA_Achr11G04060_001, GSMUA_Achr11G04950_001, GSMUA_Achr11G05870_001, GSMUA_Achr11G06170_001, GSMUA_Achr11G06250_001, GSMUA_Achr11G06710_001, GSMUA_Achr11G07170_001, GSMUA_Achr11G07480_001, GSMUA_Achr11G07500_001, GSMUA_Achr11G08110_001, GSMUA_Achr11G08120_001, GSMUA_Achr11G08440_001, GSMUA_Achr11G08460_001, GSMUA_Achr11G09560_001, GSMUA_Achr11G10250_001, GSMUA_Achr11G10610_001,
GSMUA_Achr11G10910_001, GSMUA_Achr11G11450_001, GSMUA_Achr11G11490_001, GSMUA_Achr11G12790_001, GSMUA_Achr11G13930_001, GSMUA_Achr11G15050_001, GSMUA_Achr11G15290_001, GSMUA_Achr11G15600_001, GSMUA_Achr11G16930_001, GSMUA_Achr11G17670_001, GSMUA_Achr11G17860_001, GSMUA_Achr11G17910_001, GSMUA_Achr11G17930_001, GSMUA_Achr11G19760_001, GSMUA_Achr11G21940_001, GSMUA_Achr11G21950_001, GSMUA_Achr11G22790_001, GSMUA_Achr11G23370_001, GSMUA_Achr11G23440_001, GSMUA_Achr11G23660_001, GSMUA_Achr11G24460_001, GSMUA_Achr11G25240_001, GSMUA_Achr11G25630_001, GSMUA_Achr11G25900_001, GSMUA_Achr11G25910_001,
GSMUA_Achr11G26072_001, GSMUA_Achr11G26140_001, GSMUA_Achr1G00060_001, GSMUA_Achr1G00100_001, GSMUA_Achr1G01590_001, GSMUA_Achr1G01830_001, GSMUA_Achr1G02480_001, GSMUA_Achr1G02630_001, GSMUA_Achr1G03470_001, GSMUA_Achr1G03580_001, GSMUA_Achr1G05050_001, GSMUA_Achr1G05330_001, GSMUA_Achr1G06340_001, GSMUA_Achr1G08220_001, GSMUA_Achr1G08230_001, GSMUA_Achr1G08520_001, GSMUA_Achr1G08722_001, GSMUA_Achr1G09310_001, GSMUA_Achr1G09320_001, GSMUA_Achr1G10200_001, GSMUA_Achr1G10910_001, GSMUA_Achr1G11010_001, GSMUA_Achr1G12810_001, GSMUA_Achr1G13390_001, GSMUA_Achr1G13430_001,
GSMUA_Achr1G13450_001, GSMUA_Achr1G13580_001, GSMUA_Achr1G13710_001, GSMUA_Achr1G13730_001, GSMUA_Achr1G13850_001, GSMUA_Achr1G14080_001, GSMUA_Achr1G14480_001, GSMUA_Achr1G14650_001, GSMUA_Achr1G15813_001, GSMUA_Achr1G15970_001, GSMUA_Achr1G16020_001, GSMUA_Achr1G17750_001, GSMUA_Achr1G18600_001, GSMUA_Achr1G19160_001, GSMUA_Achr1G19220_001, GSMUA_Achr1G19830_001, GSMUA_Achr1G19920_001, GSMUA_Achr1G20442_001, GSMUA_Achr1G20740_001, GSMUA_Achr1G20900_001, GSMUA_Achr1G21230_001, GSMUA_Achr1G22100_001, GSMUA_Achr1G22270_001, GSMUA_Achr1G22340_001, GSMUA_Achr1G23020_001,
GSMUA_Achr1G23480_001, GSMUA_Achr1G23710_001, GSMUA_Achr1G24190_001, GSMUA_Achr1G24800_001, GSMUA_Achr1G25270_001, GSMUA_Achr1G25530_001, GSMUA_Achr1G26230_001, GSMUA_Achr1G26630_001, GSMUA_Achr1G27000_001, GSMUA_Achr1G27230_001, GSMUA_Achr1G27990_001, GSMUA_Achr1G28080_001, GSMUA_Achr2G01020_001, GSMUA_Achr2G02450_001, GSMUA_Achr2G02780_001, GSMUA_Achr2G03090_001, GSMUA_Achr2G03290_001, GSMUA_Achr2G03470_001, GSMUA_Achr2G03500_001, GSMUA_Achr2G03510_001, GSMUA_Achr2G04070_001, GSMUA_Achr2G04630_001, GSMUA_Achr2G04750_001, GSMUA_Achr2G05710_001, GSMUA_Achr2G06430_001,
GSMUA_Achr2G06650_001, GSMUA_Achr2G06740_001, GSMUA_Achr2G07420_001, GSMUA_Achr2G07580_001, GSMUA_Achr2G08500_001, GSMUA_Achr2G08520_001, GSMUA_Achr2G08690_001, GSMUA_Achr2G08980_001, GSMUA_Achr2G11090_001, GSMUA_Achr2G11130_001, GSMUA_Achr2G11520_001, GSMUA_Achr2G11830_001, GSMUA_Achr2G11850_001, GSMUA_Achr2G12960_001, GSMUA_Achr2G13110_001, GSMUA_Achr2G13120_001, GSMUA_Achr2G13270_001, GSMUA_Achr2G14050_001, GSMUA_Achr2G14680_001, GSMUA_Achr2G14800_001, GSMUA_Achr2G15250_001, GSMUA_Achr2G17240_001, GSMUA_Achr2G17430_001, GSMUA_Achr2G17900_001, GSMUA_Achr2G18100_001,
GSMUA_Achr2G18650_001, GSMUA_Achr2G18920_001, GSMUA_Achr2G19300_001, GSMUA_Achr2G19810_001, GSMUA_Achr2G20290_001, GSMUA_Achr2G20910_001, GSMUA_Achr2G21290_001, GSMUA_Achr2G21430_001, GSMUA_Achr2G22210_001, GSMUA_Achr2G22480_001, GSMUA_Achr2G22900_001, GSMUA_Achr2G23130_001, GSMUA_Achr3G00490_001, GSMUA_Achr3G02190_001, GSMUA_Achr3G02360_001, GSMUA_Achr3G02480_001, GSMUA_Achr3G03180_001, GSMUA_Achr3G03470_001, GSMUA_Achr3G03650_001, GSMUA_Achr3G03690_001, GSMUA_Achr3G03740_001, GSMUA_Achr3G04370_001, GSMUA_Achr3G04610_001, GSMUA_Achr3G05640_001, GSMUA_Achr3G07070_001,
GSMUA_Achr3G07460_001, GSMUA_Achr3G08430_001, GSMUA_Achr3G08960_001, GSMUA_Achr3G09370_001, GSMUA_Achr3G09720_001, GSMUA_Achr3G09960_001, GSMUA_Achr3G10390_001, GSMUA_Achr3G10590_001, GSMUA_Achr3G11130_001, GSMUA_Achr3G11750_001, GSMUA_Achr3G12180_001, GSMUA_Achr3G12610_001, GSMUA_Achr3G13170_001, GSMUA_Achr3G13200_001, GSMUA_Achr3G13230_001, GSMUA_Achr3G13670_001, GSMUA_Achr3G14000_001, GSMUA_Achr3G14390_001, GSMUA_Achr3G14830_001, GSMUA_Achr3G15010_001, GSMUA_Achr3G15030_001, GSMUA_Achr3G15122_001, GSMUA_Achr3G15670_001, GSMUA_Achr3G16430_001, GSMUA_Achr3G16700_001,
GSMUA_Achr3G17550_001, GSMUA_Achr3G17620_001, GSMUA_Achr3G18750_001, GSMUA_Achr3G18860_001, GSMUA_Achr3G18990_001, GSMUA_Achr3G19370_001, GSMUA_Achr3G19480_001, GSMUA_Achr3G19542_001, GSMUA_Achr3G19810_001, GSMUA_Achr3G20260_001, GSMUA_Achr3G20540_001, GSMUA_Achr3G20650_001, GSMUA_Achr3G21040_001, GSMUA_Achr3G21050_001, GSMUA_Achr3G21810_001, GSMUA_Achr3G21880_001, GSMUA_Achr3G22600_001, GSMUA_Achr3G22610_001, GSMUA_Achr3G22720_001, GSMUA_Achr3G23000_001, GSMUA_Achr3G23240_001, GSMUA_Achr3G23370_001, GSMUA_Achr3G23450_001, GSMUA_Achr3G23720_001, GSMUA_Achr3G23860_001,
GSMUA_Achr3G24130_001, GSMUA_Achr3G24190_001, GSMUA_Achr3G24580_001, GSMUA_Achr3G24610_001, GSMUA_Achr3G24950_001, GSMUA_Achr3G25410_001, GSMUA_Achr3G25590_001, GSMUA_Achr3G25640_001, GSMUA_Achr3G25820_001, GSMUA_Achr3G26120_001, GSMUA_Achr3G26810_001, GSMUA_Achr3G26850_001, GSMUA_Achr3G26920_001, GSMUA_Achr3G27160_001, GSMUA_Achr3G27450_001, GSMUA_Achr3G27650_001, GSMUA_Achr3G27880_001, GSMUA_Achr3G28140_001, GSMUA_Achr3G29200_001, GSMUA_Achr3G29530_001, GSMUA_Achr3G29570_001, GSMUA_Achr3G30100_001, GSMUA_Achr3G30380_001, GSMUA_Achr3G30712_001, GSMUA_Achr3G31150_001,
GSMUA_Achr3G31220_001, GSMUA_Achr3G31250_001, GSMUA_Achr3G31290_001, GSMUA_Achr3G31500_001, GSMUA_Achr4G00100_001, GSMUA_Achr4G01350_001, GSMUA_Achr4G01980_001, GSMUA_Achr4G02920_001, GSMUA_Achr4G04010_001, GSMUA_Achr4G04430_001, GSMUA_Achr4G05790_001, GSMUA_Achr4G06160_001, GSMUA_Achr4G06410_001, GSMUA_Achr4G07090_001, GSMUA_Achr4G07720_001, GSMUA_Achr4G07910_001, GSMUA_Achr4G08190_001, GSMUA_Achr4G09380_001, GSMUA_Achr4G10380_001, GSMUA_Achr4G12400_001, GSMUA_Achr4G12720_001, GSMUA_Achr4G13280_001, GSMUA_Achr4G13490_001, GSMUA_Achr4G13910_001, GSMUA_Achr4G14070_001,
GSMUA_Achr4G15110_001, GSMUA_Achr4G15290_001, GSMUA_Achr4G15450_001, GSMUA_Achr4G15650_001, GSMUA_Achr4G16390_001, GSMUA_Achr4G16990_001, GSMUA_Achr4G17520_001, GSMUA_Achr4G18230_001, GSMUA_Achr4G18360_001, GSMUA_Achr4G18800_001, GSMUA_Achr4G19120_001, GSMUA_Achr4G19200_001, GSMUA_Achr4G19490_001, GSMUA_Achr4G19570_001, GSMUA_Achr4G19630_001, GSMUA_Achr4G21150_001, GSMUA_Achr4G21550_001, GSMUA_Achr4G21680_001, GSMUA_Achr4G22560_001, GSMUA_Achr4G22770_001, GSMUA_Achr4G22930_001, GSMUA_Achr4G23600_001, GSMUA_Achr4G23960_001, GSMUA_Achr4G24160_001, GSMUA_Achr4G24350_001,
GSMUA_Achr4G24440_001, GSMUA_Achr4G24600_001, GSMUA_Achr4G26390_001, GSMUA_Achr4G26400_001, GSMUA_Achr4G26450_001, GSMUA_Achr4G26670_001, GSMUA_Achr4G27610_001, GSMUA_Achr4G27840_001, GSMUA_Achr4G28130_001, GSMUA_Achr4G28360_001, GSMUA_Achr4G28410_001, GSMUA_Achr4G29010_001, GSMUA_Achr4G29320_001, GSMUA_Achr4G29400_001, GSMUA_Achr4G29590_001, GSMUA_Achr4G29600_001, GSMUA_Achr4G30060_001, GSMUA_Achr4G30100_001, GSMUA_Achr4G30210_001, GSMUA_Achr4G30250_001, GSMUA_Achr4G30460_001, GSMUA_Achr4G30570_001, GSMUA_Achr4G30690_001, GSMUA_Achr4G30880_001, GSMUA_Achr4G31200_001,
GSMUA_Achr4G31450_001, GSMUA_Achr4G31660_001, GSMUA_Achr4G32190_001, GSMUA_Achr4G32820_001, GSMUA_Achr4G33050_001, GSMUA_Achr4G33200_001, GSMUA_Achr4G33260_001, GSMUA_Achr4G33430_001, GSMUA_Achr4G33560_001, GSMUA_Achr4G33660_001, GSMUA_Achr5G00420_001, GSMUA_Achr5G01020_001, GSMUA_Achr5G01630_001, GSMUA_Achr5G02270_001, GSMUA_Achr5G03000_001, GSMUA_Achr5G08110_001, GSMUA_Achr5G08140_001, GSMUA_Achr5G08180_001, GSMUA_Achr5G09180_001, GSMUA_Achr5G09360_001, GSMUA_Achr5G09420_001, GSMUA_Achr5G09560_001, GSMUA_Achr5G11080_001, GSMUA_Achr5G11320_001, GSMUA_Achr5G11810_001,
GSMUA_Achr5G11960_001, GSMUA_Achr5G11980_001, GSMUA_Achr5G12470_001, GSMUA_Achr5G12550_001, GSMUA_Achr5G12850_001, GSMUA_Achr5G13760_001, GSMUA_Achr5G14252_001, GSMUA_Achr5G14490_001, GSMUA_Achr5G14680_001, GSMUA_Achr5G14750_001, GSMUA_Achr5G15920_001, GSMUA_Achr5G16710_001, GSMUA_Achr5G17270_001, GSMUA_Achr5G18600_001, GSMUA_Achr5G18950_001, GSMUA_Achr5G19050_001, GSMUA_Achr5G19180_001, GSMUA_Achr5G21680_001, GSMUA_Achr5G21820_001, GSMUA_Achr5G22020_001, GSMUA_Achr5G22490_001, GSMUA_Achr5G23180_001, GSMUA_Achr5G23230_001, GSMUA_Achr5G23280_001, GSMUA_Achr5G24080_001,
GSMUA_Achr5G24250_001, GSMUA_Achr5G24600_001, GSMUA_Achr5G25070_001, GSMUA_Achr5G25370_001, GSMUA_Achr5G25860_001, GSMUA_Achr5G26210_001, GSMUA_Achr5G26810_001, GSMUA_Achr5G27100_001, GSMUA_Achr5G27930_001, GSMUA_Achr5G27950_001, GSMUA_Achr5G28270_001, GSMUA_Achr5G28670_001, GSMUA_Achr5G28990_001, GSMUA_Achr5G29300_001, GSMUA_Achr6G01170_001, GSMUA_Achr6G02190_001, GSMUA_Achr6G02670_001, GSMUA_Achr6G03150_001, GSMUA_Achr6G03380_001, GSMUA_Achr6G04300_001, GSMUA_Achr6G04380_001, GSMUA_Achr6G05190_001, GSMUA_Achr6G05410_001, GSMUA_Achr6G06300_001, GSMUA_Achr6G06340_001,
GSMUA_Achr6G06430_001, GSMUA_Achr6G06682_001, GSMUA_Achr6G06810_001, GSMUA_Achr6G07250_001, GSMUA_Achr6G07470_001, GSMUA_Achr6G08040_001, GSMUA_Achr6G08150_001, GSMUA_Achr6G08400_001, GSMUA_Achr6G08710_001, GSMUA_Achr6G09010_001, GSMUA_Achr6G09490_001, GSMUA_Achr6G10460_001, GSMUA_Achr6G11210_001, GSMUA_Achr6G11340_001, GSMUA_Achr6G11500_001, GSMUA_Achr6G11880_001, GSMUA_Achr6G11980_001, GSMUA_Achr6G12050_001, GSMUA_Achr6G13410_001, GSMUA_Achr6G13500_001, GSMUA_Achr6G13720_001, GSMUA_Achr6G14670_001, GSMUA_Achr6G15370_001, GSMUA_Achr6G16120_001, GSMUA_Achr6G16380_001,
GSMUA_Achr6G17620_001, GSMUA_Achr6G18060_001, GSMUA_Achr6G18070_001, GSMUA_Achr6G18650_001, GSMUA_Achr6G19040_001, GSMUA_Achr6G19100_001, GSMUA_Achr6G19330_001, GSMUA_Achr6G20260_001, GSMUA_Achr6G20310_001, GSMUA_Achr6G21030_001, GSMUA_Achr6G21170_001, GSMUA_Achr6G21420_001, GSMUA_Achr6G22430_001, GSMUA_Achr6G22580_001, GSMUA_Achr6G22730_001, GSMUA_Achr6G22740_001, GSMUA_Achr6G23010_001, GSMUA_Achr6G23980_001, GSMUA_Achr6G24920_001, GSMUA_Achr6G25090_001, GSMUA_Achr6G25110_001, GSMUA_Achr6G25230_001, GSMUA_Achr6G25560_001, GSMUA_Achr6G26120_001, GSMUA_Achr6G27000_001,
GSMUA_Achr6G27210_001, GSMUA_Achr6G27220_001, GSMUA_Achr6G27390_001, GSMUA_Achr6G27850_001, GSMUA_Achr6G28310_001, GSMUA_Achr6G28650_001, GSMUA_Achr6G28950_001, GSMUA_Achr6G29810_001, GSMUA_Achr6G29920_001, GSMUA_Achr6G30070_001, GSMUA_Achr6G30690_001, GSMUA_Achr6G30730_001, GSMUA_Achr6G30970_001, GSMUA_Achr6G30980_001, GSMUA_Achr6G31400_001, GSMUA_Achr6G31520_001, GSMUA_Achr6G31740_001, GSMUA_Achr6G32070_001, GSMUA_Achr6G32550_001, GSMUA_Achr6G32810_001, GSMUA_Achr6G33130_001, GSMUA_Achr6G33240_001, GSMUA_Achr6G33540_001, GSMUA_Achr6G34520_001, GSMUA_Achr6G34550_001,
GSMUA_Achr6G34680_001, GSMUA_Achr6G35600_001, GSMUA_Achr6G35680_001, GSMUA_Achr6G35690_001, GSMUA_Achr6G36270_001, GSMUA_Achr6G36350_001, GSMUA_Achr6G36380_001, GSMUA_Achr6G36440_001, GSMUA_Achr7G00100_001, GSMUA_Achr7G01060_001, GSMUA_Achr7G01250_001, GSMUA_Achr7G01350_001, GSMUA_Achr7G01430_001, GSMUA_Achr7G01970_001, GSMUA_Achr7G02050_001, GSMUA_Achr7G03000_001, GSMUA_Achr7G03140_001, GSMUA_Achr7G03360_001, GSMUA_Achr7G04020_001, GSMUA_Achr7G05080_001, GSMUA_Achr7G06590_001, GSMUA_Achr7G06660_001, GSMUA_Achr7G07200_001, GSMUA_Achr7G07880_001, GSMUA_Achr7G08220_001,
GSMUA_Achr7G09470_001, GSMUA_Achr7G09850_001, GSMUA_Achr7G10260_001, GSMUA_Achr7G10520_001, GSMUA_Achr7G10730_001, GSMUA_Achr7G12990_001, GSMUA_Achr7G13280_001, GSMUA_Achr7G13450_001, GSMUA_Achr7G13580_001, GSMUA_Achr7G13800_001, GSMUA_Achr7G14010_001, GSMUA_Achr7G14240_001, GSMUA_Achr7G14950_001, GSMUA_Achr7G15060_001, GSMUA_Achr7G15430_001, GSMUA_Achr7G16050_001, GSMUA_Achr7G16412_001, GSMUA_Achr7G16990_001, GSMUA_Achr7G18020_001, GSMUA_Achr7G18070_001, GSMUA_Achr7G18700_001, GSMUA_Achr7G19050_001, GSMUA_Achr7G19410_001, GSMUA_Achr7G19680_001, GSMUA_Achr7G19910_001,
GSMUA_Achr7G20220_001, GSMUA_Achr7G20264_001, GSMUA_Achr7G20880_001, GSMUA_Achr7G21130_001, GSMUA_Achr7G21820_001, GSMUA_Achr7G22130_001, GSMUA_Achr7G22670_001, GSMUA_Achr7G23520_001, GSMUA_Achr7G23780_001, GSMUA_Achr7G24630_001, GSMUA_Achr7G25130_001, GSMUA_Achr7G25410_001, GSMUA_Achr7G25570_001, GSMUA_Achr7G25810_001, GSMUA_Achr7G25970_001, GSMUA_Achr7G27270_001, GSMUA_Achr8G00140_001, GSMUA_Achr8G01790_001, GSMUA_Achr8G01890_001, GSMUA_Achr8G02350_001, GSMUA_Achr8G02380_001, GSMUA_Achr8G02720_001, GSMUA_Achr8G03150_001, GSMUA_Achr8G05833_001, GSMUA_Achr8G06140_001,
GSMUA_Achr8G06330_001, GSMUA_Achr8G06350_001, GSMUA_Achr8G06880_001, GSMUA_Achr8G09120_001, GSMUA_Achr8G09900_001, GSMUA_Achr8G10230_001, GSMUA_Achr8G10520_001, GSMUA_Achr8G11050_001, GSMUA_Achr8G11370_001, GSMUA_Achr8G11860_001, GSMUA_Achr8G12170_001, GSMUA_Achr8G12190_001, GSMUA_Achr8G12350_001, GSMUA_Achr8G12570_001, GSMUA_Achr8G13120_001, GSMUA_Achr8G13250_001, GSMUA_Achr8G13550_001, GSMUA_Achr8G14330_001, GSMUA_Achr8G14610_001, GSMUA_Achr8G14800_001, GSMUA_Achr8G15500_001, GSMUA_Achr8G17050_001, GSMUA_Achr8G17080_001, GSMUA_Achr8G18230_001, GSMUA_Achr8G19390_001,
GSMUA_Achr8G20100_001, GSMUA_Achr8G20710_001, GSMUA_Achr8G21320_001, GSMUA_Achr8G21370_001, GSMUA_Achr8G22070_001, GSMUA_Achr8G22200_001, GSMUA_Achr8G22260_001, GSMUA_Achr8G23960_001, GSMUA_Achr8G24000_001, GSMUA_Achr8G24680_001, GSMUA_Achr8G24710_001, GSMUA_Achr8G25700_001, GSMUA_Achr8G25880_001, GSMUA_Achr8G25940_001, GSMUA_Achr8G26570_001, GSMUA_Achr8G26700_001, GSMUA_Achr8G26900_001, GSMUA_Achr8G27180_001, GSMUA_Achr8G27520_001, GSMUA_Achr8G27660_001, GSMUA_Achr8G27790_001, GSMUA_Achr8G28150_001, GSMUA_Achr8G28180_001, GSMUA_Achr8G28210_001, GSMUA_Achr8G28370_001,
GSMUA_Achr8G29360_001, GSMUA_Achr8G29590_001, GSMUA_Achr8G30870_001, GSMUA_Achr8G31610_001, GSMUA_Achr8G32020_001, GSMUA_Achr8G32040_001, GSMUA_Achr8G32360_001, GSMUA_Achr8G32950_001, GSMUA_Achr8G33292_001, GSMUA_Achr9G00350_001, GSMUA_Achr9G00730_001, GSMUA_Achr9G01000_001, GSMUA_Achr9G01480_001, GSMUA_Achr9G01840_001, GSMUA_Achr9G02350_001, GSMUA_Achr9G02680_001, GSMUA_Achr9G03070_001, GSMUA_Achr9G03280_001, GSMUA_Achr9G03300_001, GSMUA_Achr9G03350_001, GSMUA_Achr9G03420_001, GSMUA_Achr9G03750_001, GSMUA_Achr9G04130_001, GSMUA_Achr9G04510_001, GSMUA_Achr9G05760_001,
GSMUA_Achr9G06870_001, GSMUA_Achr9G07230_001, GSMUA_Achr9G07760_001, GSMUA_Achr9G08410_001, GSMUA_Achr9G09260_001, GSMUA_Achr9G09650_001, GSMUA_Achr9G09670_001, GSMUA_Achr9G09742_001, GSMUA_Achr9G10032_001, GSMUA_Achr9G10140_001, GSMUA_Achr9G10320_001, GSMUA_Achr9G11040_001, GSMUA_Achr9G11060_001, GSMUA_Achr9G11490_001, GSMUA_Achr9G11500_001, GSMUA_Achr9G12340_001, GSMUA_Achr9G12690_001, GSMUA_Achr9G12930_001, GSMUA_Achr9G12960_001, GSMUA_Achr9G13060_001, GSMUA_Achr9G13130_001, GSMUA_Achr9G13320_001, GSMUA_Achr9G14510_001, GSMUA_Achr9G14630_001, GSMUA_Achr9G15520_001,
GSMUA_Achr9G15590_001, GSMUA_Achr9G15810_001, GSMUA_Achr9G15950_001, GSMUA_Achr9G16240_001, GSMUA_Achr9G18290_001, GSMUA_Achr9G18410_001, GSMUA_Achr9G18740_001, GSMUA_Achr9G19530_001, GSMUA_Achr9G19560_001, GSMUA_Achr9G19680_001, GSMUA_Achr9G19720_001, GSMUA_Achr9G19990_001, GSMUA_Achr9G20100_001, GSMUA_Achr9G20290_001, GSMUA_Achr9G21440_001, GSMUA_Achr9G21810_001, GSMUA_Achr9G22030_001, GSMUA_Achr9G22120_001, GSMUA_Achr9G23110_001, GSMUA_Achr9G24240_001, GSMUA_Achr9G24260_001, GSMUA_Achr9G24600_001, GSMUA_Achr9G24910_001, GSMUA_Achr9G25080_001, GSMUA_Achr9G25340_001,
GSMUA_Achr9G25830_001, GSMUA_Achr9G26050_001, GSMUA_Achr9G26150_001, GSMUA_Achr9G26500_001, GSMUA_Achr9G26570_001, GSMUA_Achr9G26730_001, GSMUA_Achr9G26950_001, GSMUA_Achr9G27170_001, GSMUA_Achr9G27350_001, GSMUA_Achr9G27390_001, GSMUA_Achr9G28320_001, GSMUA_Achr9G28500_001, GSMUA_Achr9G28540_001, GSMUA_Achr9G29190_001, GSMUA_Achr9G29840_001, GSMUA_Achr9G30240_001, GSMUA_Achr9G30740_001, GSMUA_Achr9G30870_001, GSMUA_Achr9G30880_001, GSMUA_AchrUn_randomG00950_001, GSMUA_AchrUn_randomG01190_001, GSMUA_AchrUn_randomG01400_001, GSMUA_AchrUn_randomG01560_001, GSMUA_AchrUn_randomG01890_001, GSMUA_AchrUn_randomG02050_001,
GSMUA_AchrUn_randomG02940_001, GSMUA_AchrUn_randomG03550_001, GSMUA_AchrUn_randomG03950_001, GSMUA_AchrUn_randomG04330_001, GSMUA_AchrUn_randomG04480_001, GSMUA_AchrUn_randomG04980_001, GSMUA_AchrUn_randomG05090_001, GSMUA_AchrUn_randomG05250_001, GSMUA_AchrUn_randomG05632_001, GSMUA_AchrUn_randomG05650_001, GSMUA_AchrUn_randomG05690_001, GSMUA_AchrUn_randomG05990_001, GSMUA_AchrUn_randomG06070_001, GSMUA_AchrUn_randomG07060_001, GSMUA_AchrUn_randomG07780_001, GSMUA_AchrUn_randomG09430_001, GSMUA_AchrUn_randomG09920_001, GSMUA_AchrUn_randomG10560_001, GSMUA_AchrUn_randomG11820_001, GSMUA_AchrUn_randomG12130_001, GSMUA_AchrUn_randomG13080_001, GSMUA_AchrUn_randomG13150_001, GSMUA_AchrUn_randomG13440_001, GSMUA_AchrUn_randomG13700_001, GSMUA_AchrUn_randomG14530_001,
GSMUA_AchrUn_randomG14612_001, GSMUA_AchrUn_randomG14880_001, GSMUA_AchrUn_randomG15380_001, GSMUA_AchrUn_randomG17160_001, GSMUA_AchrUn_randomG17170_001, GSMUA_AchrUn_randomG17610_001, GSMUA_AchrUn_randomG18030_001, GSMUA_AchrUn_randomG18260_001, GSMUA_AchrUn_randomG18700_001, GSMUA_AchrUn_randomG19310_001, GSMUA_AchrUn_randomG20900_001, GSMUA_AchrUn_randomG21720_001, GSMUA_AchrUn_randomG22880_001, GSMUA_AchrUn_randomG23200_001, GSMUA_AchrUn_randomG23350_001, GSMUA_AchrUn_randomG24070_001, GSMUA_AchrUn_randomG24340_001, GSMUA_AchrUn_randomG24500_001, GSMUA_AchrUn_randomG24820_001, GSMUA_AchrUn_randomG24830_001, GSMUA_AchrUn_randomG27930_001, GSMUA_AchrUn_randomG28450_001, GSMUA_AchrUn_randomG28830_001, GSMUA_AchrUn_randomG28860_001

Regulon: GSMUA_Achr5G03360_001 targets
